AGORA2 Weissella viridescens DSM 20410, a genome-scale metabolic model of Weissella viridescens DSM 20410: subsystems with one or two reactions

Benzoate degradation
1. 4-oxalocrotonate tautomerase, EC 5.3.2.6
   2-Hydroxymuconate <-> 4-Oxalocrotonate  (cytosol)
   Genes: IV50_RS05430

Tryptophan metabolism
1. Acetyl Coenzyme A C-Acetyltransferase, EC 2.3.1.9
   2 Acetyl-CoA <-> Acetoacetyl-CoA + CoA  (cytosol)
   Genes: IV50_RS01310 or IV50_RS01310

Urea cycle
1. Acetylornithine deacetylase, reversible, EC 3.5.1.14, 3.5.1.16
   N(2)-acetyl-L-ornithine + H2O <-> Acetate + Ornithine  (cytosol)
   Genes: IV50_RS01090 or IV50_RS07485
2. L-Glutamate 5-Semialdehyde Dehydratase (Spontaneous)
   L-Glutamate 5-semialdehyde -> 1-Pyrroline-5-carboxylate + H2O + H+  (cytosol)

Biotin metabolism
1. biotin-carboxyl-carrier-protein:carbon-dioxide ligase (ADP-forming)
   Holocarboxylase (biotin covalent bound to Lys residue of apoC) + ATP + Bicarbonate -> ADP + Carboxybiotin-carboxyl-carrier protein + H+ + phosphate  (cytosol)
   Genes: unknown gene and IV50_RS05535 and unknown gene and IV50_RS05545

Pyrimidine catabolism
1. DCMP Deaminase, EC 3.5.4.12
   dCMP + H2O + H+ <-> dUMP + Ammonium  (cytosol)
   Genes: IV50_RS07430
2. DUTP Diphosphatase, EC 3.6.1.-, 3.6.1.23, 3.6.1.9
   dUTP + H2O -> dUMP + H+ + Diphosphate  (cytosol)
   Genes: IV50_RS03985

Vitamin B6 metabolism
1. Erythrose 4-phosphate dehydrogenase, EC 1.2.1.72
   D-Erythrose 4-phosphate + H2O + NAD+ <-> 4-Phospho-D-erythronate + 2 H+ + NADH  (cytosol)
   Genes: IV50_RS02435
2. Pyridoxine biosynthesis glutamine amidotransferase, EC 2.4.2.-
   Glyceraldehyde 3-phosphate + L-glutamine + D-ribulose 5-phosphate(2-) -> L-glutamate + 3 H2O + H+ + phosphate + Pyridoxal 5-phosphate  (cytosol)

Galactose metabolism
1. UTP-Glucose-1-Phosphate Uridylyltransferase, EC 2.7.7.9
   D-Glucose 1-phosphate + H+ + UTP <-> Diphosphate + UDPglucose  (cytosol)
   Genes: IV50_RS06935
2. UDPglucose 4-Epimerase, EC 5.1.3.2
   UDPglucose <-> UDP-D-galactose(2-)  (cytosol)
   Genes: IV50_RS03475

Lipopolysaccharide biosynthesis
1. glucosyltransferase III (LPS core synthesis), EC 2.4.1.-
   glucosyl-galactosyl-glucosyl-inner core oligosaccharide lipid A + UDPglucose -> glucosyl-glucosyl-galactosyl-glucosyl-inner core oligosaccharide lipid A + H+ + UDP  (cytosol)
   Genes: IV50_RS00770

tRNA Charging
1. Glutamyl-tRNA synthetase, EC 6.1.1.17
   ATP + L-glutamate + tRNA (Glu) -> AMP + L-Glutamyl-tRNA(Glu) + Diphosphate  (cytosol)
   Genes: IV50_RS04000

Miscellaneous
1. Carboxylic Acid Dissociation, EC 4.2.1.1
   CO2 + H2O <-> H+ + Bicarbonate  (cytosol)

Biosynthesis of siderophore group nonribosomal peptides
1. isochorismatase, EC 3.3.2.1
   H2O + Isochorismate -> 2,3-Dihydro-2,3-dihydroxybenzoate + Pyruvate  (cytosol)
   Genes: IV50_RS00405

Starch and sucrose metabolism
1. maltose-6-phosphate hydrolase, EC 3.2.1.122
   H2O + Maltose 6-phosphate -> D-Glucose 6-phosphate + D-glucose  (cytosol)
2. trehalose 6-phosphate:phosphate b-D-glucosyltransferase, EC 2.4.1.216
   phosphate + alpha,alpha-Trehalose 6-phosphate <-> D-Glucose 1-phosphate + D-Glucose 6-phosphate  (cytosol)
   Genes: IV50_RS04320

Glyoxylate and dicarboxylate metabolism
1. Phosphoglycolate Phosphatase, EC 3.1.3.18
   2-phosphonatoglycolate(3-) + H2O -> glycolate + phosphate  (cytosol)
   Genes: IV50_RS07080

Oxidative phosphorylation
1. Inorganic Diphosphatase, EC 3.6.1.1
   H2O + Diphosphate -> H+ + 2 phosphate  (cytosol)
   Genes: IV50_RS00175

Propanoate metabolism
1. Phosphate acetyltransferase, EC 2.3.1.8
   phosphate + Propanoyl-CoA -> CoA + Propanoyl phosphate  (cytosol)
   Genes: IV50_RS06870
2. Propionate kinase, EC 2.7.2.1
   ADP + Propanoyl phosphate <-> ATP + Propionate  (cytosol)
   Genes: IV50_RS01510

ROS detoxification
1. hydrogen peroxide reductase (thioredoxin), EC 1.11.1.7
   Hydrogen peroxide + Reduced thioredoxin -> 2 H2O + Oxidized thioredoxin  (cytosol)
   Genes: IV50_RS07490

Others
1. Peptide-methionine thioredoxin-disulfide S-oxidoreductase
   H2O + Peptide-L-methionine + Oxidized thioredoxin <-> Peptide-L-methionine (R)-S-oxide + Reduced thioredoxin  (cytosol)
   Genes: IV50_RS02345

Sulfur metabolism
1. Thioredoxin reductase (EC 1.8.1.9)
   H+ + NADPH + Oxidized thioredoxin <-> NADP+ + Reduced thioredoxin  (cytosol)
   Genes: IV50_RS06185 or IV50_RS06930

Tyrosine metabolism
1. Tyrosine Transaminase, EC 2.6.1.1, 2.6.1.5, 2.6.1.57, 2.6.1.9
   2-Oxoglutarate + L-tyrosine <-> 3-(4-hydroxyphenyl)pyruvate + L-glutamate  (cytosol)
   Genes: IV50_RS00545 or IV50_RS02185